# Caffeine metabolism - Sporothrix schenckii
KEGG pathway ssck00232
Organism: Sporothrix schenckii (Eukaryotes > Fungi > Ascomycetes > Sordariomycetes)
Genes are placed on KEGG's reference pathway by orthology. The organism may not use every step.
Class: Metabolism > Biosynthesis of other secondary metabolites

Reactions:
  1-Methylxanthine => 1-Methyluric acid. 1-Methylxanthine + H2O + Oxygen <=> 1-Methyluric acid + Hydrogen peroxide (R07942, EC 1.17.3.2). Catalysed by xanthine dehydrogenase/oxidase: SPSK_00201.
  1,3,7-Trimethyluric acid => 3,6,8-Trimethylallantoin. 1,3,7-Trimethyluric acid + Oxygen + 2 H2O <=> 3,6,8-Trimethylallantoin + CO2 + Hydrogen peroxide (R07981, EC 1.7.3.3). Catalysed by urate oxidase: SPSK_07787.
  1,7-Dimethylxanthine => 1,7-Dimethyluric acid. 1,7-Dimethylxanthine + Oxygen + H2O <=> 1,7-Dimethyluric acid + Hydrogen peroxide (R07977, EC 1.17.3.2). Catalysed by xanthine dehydrogenase/oxidase: SPSK_00201.
  Theobromine => 3,7-Dimethyluric acid. Theobromine + H2O + Oxygen <=> 3,7-Dimethyluric acid + Hydrogen peroxide (R07978, EC 1.17.3.2). Catalysed by xanthine dehydrogenase/oxidase: SPSK_00201.
  7-Methylxanthine => 7-Methyluric acid. 7-Methylxanthine + Oxygen + H2O <=> 7-Methyluric acid + Hydrogen peroxide (R07979, EC 1.17.3.2). Catalysed by xanthine dehydrogenase/oxidase: SPSK_00201.
